Gluconeogenesis in Lactobacillus helveticus CIRM-BIA 953

Class: Carbohydrate biosynthesis. Proteins placed by automatic annotation (unreviewed entries).

Member: glucose-6-phosphate isomerase (EC 5.3.1.9). Genes: pgi (LHCIRMBIA953_01793, U4QC42)
  alpha-D-glucose 6-phosphate = beta-D-fructose 6-phosphate [RHEA:11816]
Member: triose-phosphate isomerase (EC 5.3.1.1). Genes: tpiA (LHCIRMBIA953_01049, U4QE72)
  D-glyceraldehyde 3-phosphate = dihydroxyacetone phosphate [RHEA:18585]
Member: phosphoenolpyruvate carboxykinase (ATP) (EC 4.1.1.49). Genes: LHCIRMBIA953_01380 (U4QBH2)
  oxaloacetate + ATP = phosphoenolpyruvate + ADP + CO2 [RHEA:18617]
